Glutathione biosynthesis in Kushneria phyllosphaerae

Class: Sulfur metabolism. Proteins placed by automatic annotation (unreviewed entries).

Sub-pathway: glutathione from L-cysteine and L-glutamate
Step 1 of 2: glutamate--cysteine ligase (EC 6.3.2.2). Genes: gshA (KSP9073_02465, A0A2R8CNF8)
  L-cysteine + L-glutamate + ATP = gamma-L-glutamyl-L-cysteine + ADP + phosphate + H(+) [RHEA:13285]
Step 2 of 2: glutathione synthase (EC 6.3.2.3). Genes: gshB (KSP9073_00618, A0A2R8CI87)
  gamma-L-glutamyl-L-cysteine + glycine + ATP = glutathione + ADP + phosphate + H(+) [RHEA:13557]
